Ubiquinone and other terpenoid-quinone biosynthesis in Prevotella brunnea
Subsystem of 2508867.3 (emmamglass/ProbioticsAndWomensHealth), a genome-scale metabolic model of Prevotella brunnea. It holds 19 reactions and 11 genes.
The model file names no subsystems; reactions are grouped by the subsystem or pathway that their identifiers have in BiGG, VMH, KEGG or MetaCyc, so a group may be only a fragment of its pathway.
The model names genes by KEGG entries, such as pit:PIN17_A1106. These are probably homologs, not this organism's own genes.

- Chorismate <=> Isochorismate in the cytosol. Menf (EC 5.4.4.2, 5.4.99.6), encoded by pit:PIN17_A1106.
- 2-Oxoglutarate + H+ + Isochorismate => 2-Succinyl-5-enolpyruvyl-6-hydroxy-3-cyclohexene-1-carboxylate + CO2 in the cytosol. Sephchc Synthase (EC 2.2.1.9), encoded by pfus:ADJ77_01185.
- 2-Octaprenyl-3-methyl-5-hydroxy-6-methoxy-1,4-benzoquinone + S-Adenosyl-L-methionine <=> Ubiquinone-8 + S-Adenosyl-homocysteine + 3 H+ in the cytosol. R05614 (EC 2.1.1.64), encoded by peo:AS203_03010.
- 2-Octaprenyl-6-hydroxyphenol + S-Adenosyl-L-methionine <=> 2-Octaprenyl-6-methoxyphenol + S-Adenosyl-homocysteine + H+ in the cytosol. S-Adenosyl-L-Methionine:3-(All-Trans-Octaprenyl)Benzene-1,2-Diol 2-O-Methyltransferase (EC 2.1.1.222), encoded by peo:AS203_03010.
- 3-Polyprenylcatechol + S-Adenosyl-L-methionine <=> 2-Polyprenyl-6-methoxyphenol + S-Adenosyl-homocysteine + H+ in the cytosol. S-Adenosyl-L-Methionine:3-Polyprenylcatechol 1-O-Methyltransferase; (EC 2.1.1.-, 2.1.1.222), encoded by peo:AS203_03010.
- 2-Polyprenyl-3-methyl-5-hydroxy-6-methoxy-1,4-benzoquinone + S-Adenosyl-L-methionine <=> S-Adenosyl-homocysteine + Q in the cytosol. R08781 (EC 2.1.1.114, 2.1.1.64), encoded by peo:AS203_03010.
- 2-Polyprenyl-6-methoxy-1,4-benzoquinone + S-Adenosyl-L-methionine <=> 2-Polyprenyl-3-methyl-6-methoxy-1,4-benzoquinone + S-Adenosyl-homocysteine + H+ in the cytosol. R08774 (EC 2.1.1.201), encoded by pit:PIN17_A1649.
- S-Adenosyl-L-methionine + 2dmmq7 <=> mql7 + S-Adenosyl-homocysteine + H+ in the cytosol. S-Adenosyl-L-Methione:Demethylmenaquinone Methyltransferase (EC 2.1.1.163), encoded by pit:PIN17_A1649.
- Demethylmenaquinol + S-Adenosyl-L-methionine <=> Menaquinol + S-Adenosyl-homocysteine + H+ in the cytosol. S-adenosyl-L-methione:demethylmenaquinol methyltransferase (EC 2.1.1.163), encoded by pit:PIN17_A1649.
- SHCHC => H2O + Succinylbenzoate in the cytosol. (1R,6R)-6-hydroxy-2-succinylcyclohexa-2,4-diene-1-carboxylate hydrolyase (2-succinylbenzoate-forming) (EC 4.2.1.113), encoded by pmz:HMPREF0659_A6052.
- Succinylbenzoate + ATP + CoA => Succinylbenzoyl-CoA + PPi + AMP + H+ in the cytosol. O-Succinylbenzoate:CoA ligase (AMP-forming) (EC 6.2.1.26), encoded by pit:PIN17_A1102.
- H+ + Succinylbenzoyl-CoA <=> 1,4-Dihydroxy-2-naphthoyl-CoA + H2O in the cytosol. Naphthoate Synthase (EC 4.1.3.36), encoded by pdn:HMPREF9137_1704.
- H2O + 1,4-Dihydroxy-2-naphthoyl-CoA => CoA + H+ + 1-4-Dihydroxy-2-naphthoate in the cytosol. 1,4-dihydroxy-2-naphthoyl-CoA hydrolase (EC 3.1.2.28), encoded by pit:PIN17_A1107.
- 1-4-Dihydroxy-2-naphthoate + Phytyl diphosphate => Demethylphylloquinone + CO2 + PPi + 2 H+ in the cytosol. rxn04673 (EC 2.5.1.-), encoded by pit:PIN17_A1490.
- S-Adenosyl-L-methionine + Demethylphylloquinone => Vitamin K1 + S-Adenosyl-homocysteine + H+ in the cytosol. rxn04674 (EC 2.1.1.163), encoded by pit:PIN17_A1649.
- 4-Hydroxybenzoyl-CoA + H2O => CoA + H+ + 4-Hydroxybenzoate in the cytosol. 4-Hydroxybenzoyl-CoA hydrolase (EC 3.1.2.23), encoded by maq:Maqu_1703.
- 4-Hydroxybenzoate + Farnesylfarnesylgeraniol => 3-Octaprenyl-4-hydroxybenzoate + PPi + H+ in the cytosol. All-Trans-Octaprenyl-Diphosphate:4-Hydroxybenzoate 3-Octaprenyltransferase (EC 2.5.1.-, 2.5.1.39), encoded by rpr:RP686.
- Polyprenyl diphosphate + 4-Hydroxybenzoate <=> 4-Hydroxy-3-polyprenylbenzoate + PPi + H+ in the cytosol. Polyisopentenylpyrolinate:4-hydroxybenzoate nonaprenyltransferase (EC 2.5.1.-, 2.5.1.39), encoded by rpr:RP686.
- 2-Octaprenyl-6-methoxy-1,4-benzoquinone + S-Adenosyl-L-methionine => 2-Octaprenyl-3-methyl-6-methoxy-1,4-benzoquinone + S-Adenosyl-homocysteine + H+ in the cytosol. rxn03397_c (EC 2.1.1.201), encoded by pit:PIN17_A1649.